Organism: Nocardia brasiliensis ATCC 700358. Proteins placed by automatic annotation (unreviewed entries).

Sub-pathway: protein N(6)-(lipoyl)lysine from octanoyl-[acyl-carrier-protein]
Step 1 of 2: lipoyl(octanoyl) transferase (EC 2.3.1.181). Genes: lipB (O3I_011295, K0ETM1)
  octanoyl-[ACP] + L-lysyl-[protein] = N(6)-octanoyl-L-lysyl-[protein] + holo-[ACP] + H(+) [RHEA:17665]
Step 2 of 2: lipoyl synthase (EC 2.8.1.8). Genes: lipA (O3I_011290, K0ESZ8)
  [[Fe-S] cluster scaffold protein carrying a second [4Fe-4S](2+) cluster] + N(6)-octanoyl-L-lysyl-[protein] + 2 oxidized [2Fe-2S]-[ferredoxin] + 2 S-adenosyl-L-methionine + 4 H(+) = [[Fe-S] cluster scaffold protein] + N(6)-[(R)-dihydrolipoyl]-L-lysyl-[protein] + 4 Fe(3+) + 2 hydrogen sulfide + 2 5'-deoxyadenosine + 2 L-methionine + 2 reduced [2Fe-2S]-[ferredoxin] [RHEA:16585]

Pathway: protein lipoylation via endogenous pathway (protein modification) in Nocardia brasiliensis ATCC 700358.
